L-lysine biosynthesis via DAP pathway in Pseudidiomarina planktonica

Class: Amino-acid biosynthesis. Proteins placed by automatic annotation (unreviewed entries).

Sub-pathway: (S)-tetrahydrodipicolinate from L-aspartate
Step 1 of 4: aspartate kinase (EC 2.7.2.4). Genes: SAMN06297229_2408 (A0A1Y6FXX6)
  L-aspartate + ATP = 4-phospho-L-aspartate + ADP [RHEA:23776]
Step 1 of 4: aspartate kinase (EC 2.7.2.4); homoserine dehydrogenase (EC 1.1.1.3). Genes: SAMN06297229_1824 (A0A1Y6FX13)
  L-aspartate + ATP = 4-phospho-L-aspartate + ADP [RHEA:23776]
  L-homoserine + NADP(+) = L-aspartate 4-semialdehyde + NADPH + H(+) [RHEA:15761]
  L-homoserine + NAD(+) = L-aspartate 4-semialdehyde + NADH + H(+) [RHEA:15757]
Step 2 of 4: aspartate-semialdehyde dehydrogenase (EC 1.2.1.11). Genes: asd (SAMN06297229_0822, A0A1Y6EKP5)
  L-aspartate 4-semialdehyde + phosphate + NADP(+) = 4-phospho-L-aspartate + NADPH + H(+) [RHEA:24284]
Step 3 of 4: 4-hydroxy-tetrahydrodipicolinate synthase (EC 4.3.3.7). Genes: dapA (SAMN06297229_1422, A0A1Y6EXP2)
  L-aspartate 4-semialdehyde + pyruvate = (2S,4S)-4-hydroxy-2,3,4,5-tetrahydrodipicolinate + H2O + H(+) [RHEA:34171]
Step 4 of 4: 4-hydroxy-tetrahydrodipicolinate reductase (EC 1.17.1.8). Genes: dapB (SAMN06297229_0874, A0A1Y6ETN7)
  (S)-2,3,4,5-tetrahydrodipicolinate + NADP(+) + H2O = (2S,4S)-4-hydroxy-2,3,4,5-tetrahydrodipicolinate + NADPH + H(+) [RHEA:35331]
  (S)-2,3,4,5-tetrahydrodipicolinate + NAD(+) + H2O = (2S,4S)-4-hydroxy-2,3,4,5-tetrahydrodipicolinate + NADH + H(+) [RHEA:35323]

Sub-pathway: LL-2,6-diaminopimelate from (S)-tetrahydrodipicolinate (succinylase route)
Step 1 of 3: 2,3,4,5-tetrahydropyridine-2,6-dicarboxylate N-succinyltransferase (EC 2.3.1.117). Genes: dapD (SAMN06297229_1024, A0A1Y6ETA6)
  (S)-2,3,4,5-tetrahydrodipicolinate + succinyl-CoA + H2O = (S)-2-succinylamino-6-oxoheptanedioate + CoA [RHEA:17325]
Step 3 of 3: succinyl-diaminopimelate desuccinylase (EC 3.5.1.18). Genes: dapE (SAMN06297229_1417, A0A1Y6EXM3)
  N-succinyl-(2S,6S)-2,6-diaminopimelate + H2O = (2S,6S)-2,6-diaminopimelate + succinate [RHEA:22608]

Sub-pathway: DL-2,6-diaminopimelate from LL-2,6-diaminopimelate
Step 1 of 1: diaminopimelate epimerase (EC 5.1.1.7). Genes: dapF (SAMN06297229_1769, A0A1Y6FW89)
  (2S,6S)-2,6-diaminopimelate = meso-2,6-diaminopimelate [RHEA:15393]

Sub-pathway: L-lysine from DL-2,6-diaminopimelate
Step 1 of 1: diaminopimelate decarboxylase (EC 4.1.1.20). Genes: lysA (SAMN06297229_1768, A0A1Y6FVP9)
  meso-2,6-diaminopimelate + H(+) = L-lysine + CO2 [RHEA:15101]
